L-rhamnose metabolism in Yoonia sediminilitoris

Class: Carbohydrate metabolism. Proteins placed by automatic annotation (unreviewed entries).

Member: L-rhamnose mutarotase (EC 5.1.3.32). Genes: rhaM (C8N45_1193, A0A2T6K6Q9), rhaM (C8N45_108150, A0A2T6KDX4)
  alpha-L-rhamnose = beta-L-rhamnose [RHEA:25584]
